Organism: Leptospira kanakyensis. Proteins placed by automatic annotation (unreviewed entries).

Sub-pathway: L-serine from 3-phospho-D-glycerate
Step 1 of 3: phosphoglycerate dehydrogenase (EC 1.1.1.95); 2-oxoglutarate reductase (EC 1.1.1.399). Genes: EHQ18_03975 (A0A6N4QGK5)
  (2R)-3-phosphoglycerate + NAD(+) = 3-phosphooxypyruvate + NADH + H(+) [RHEA:12641]
  (R)-2-hydroxyglutarate + NAD(+) = 2-oxoglutarate + NADH + H(+) [RHEA:49612]
Step 2 of 3: phosphoserine transaminase (EC 2.6.1.52). Genes: serC (EHQ18_14900, A0A6N4Q7A5)
  O-phospho-L-serine + 2-oxoglutarate = 3-phosphooxypyruvate + L-glutamate [RHEA:14329]
  4-(phosphooxy)-L-threonine + 2-oxoglutarate = (R)-3-hydroxy-2-oxo-4-phosphooxybutanoate + L-glutamate [RHEA:16573]
Step 3 of 3: phosphoserine phosphatase (EC 3.1.3.3). Genes: serB (EHQ18_17140, A0A6N4PUE4)
  O-phospho-L-serine + H2O = L-serine + phosphate [RHEA:21208]
  O-phospho-D-serine + H2O = D-serine + phosphate [RHEA:24873]

Pathway: L-serine biosynthesis (amino-acid biosynthesis) in Leptospira kanakyensis.
